A KEGG organism pathway
Organism: Exiguobacterium sibiricum (Prokaryotes > Bacteria > Bacilli > Exiguobacterium)
Projected from a reference pathway through KEGG orthologs, so not all of it need apply to this organism.

Reaction sequence 1
Step 1: 5-Phospho-alpha-D-ribose 1-diphosphate <=> 1-(5-Phospho-D-ribosyl)-ATP. 1-(5-Phospho-D-ribosyl)-ATP + Diphosphate <=> ATP + 5-Phospho-alpha-D-ribose 1-diphosphate (R01071, EC 2.4.2.17). Catalysed by ATP phosphoribosyltransferase: Exig_2367; ATP phosphoribosyltransferase regulatory subunit: Exig_2368.
Step 2: 1-(5-Phospho-D-ribosyl)-ATP => Phosphoribosyl-AMP. 1-(5-Phospho-D-ribosyl)-ATP + H2O <=> Phosphoribosyl-AMP + Diphosphate (R04035, EC 3.6.1.31). Catalysed by phosphoribosyl-ATP pyrophosphohydrolase: Exig_2359.
Step 3: Phosphoribosyl-AMP => 5-(5-Phospho-D-ribosylaminoformimino)-1-(5-phosphoribosyl)-imidazole-4-carboxamide. Phosphoribosyl-AMP + H2O <=> 5-(5-Phospho-D-ribosylaminoformimino)-1-(5-phosphoribosyl)-imidazole-4-carboxamide (R04037, EC 3.5.4.19). Catalysed by phosphoribosyl-AMP cyclohydrolase: Exig_2360.
Step 4: 5-(5-Phospho-D-ribosylaminoformimino)-1-(5-phosphoribosyl)-imidazole-4-carboxamide <=> N-(5'-Phospho-D-1'-ribulosylformimino)-5-amino-1-(5''-phospho-D-ribosyl)-4-imidazolecarboxamide (R04640, EC 5.3.1.16). Catalysed by phosphoribosylformimino-5-aminoimidazole carboxamide ribotide isomerase: Exig_2362.
Step 5: N-(5'-Phospho-D-1'-ribulosylformimino)-5-amino-1-(5''-phospho-D-ribosyl)-4-imidazolecarboxamide => D-erythro-1-(Imidazol-4-yl)glycerol 3-phosphate. N-(5'-Phospho-D-1'-ribulosylformimino)-5-amino-1-(5''-phospho-D-ribosyl)-4-imidazolecarboxamide + L-Glutamine <=> D-erythro-1-(Imidazol-4-yl)glycerol 3-phosphate + 1-(5'-Phosphoribosyl)-5-amino-4-imidazolecarboxamide + L-Glutamate (R04558, EC 4.3.2.10). Catalysed by imidazole glycerol-phosphate synthase subunit HisF: Exig_2361; imidazole glycerol-phosphate synthase subunit HisH: Exig_2363.
Step 6: D-erythro-1-(Imidazol-4-yl)glycerol 3-phosphate => 3-(Imidazol-4-yl)-2-oxopropyl phosphate. D-erythro-1-(Imidazol-4-yl)glycerol 3-phosphate <=> 3-(Imidazol-4-yl)-2-oxopropyl phosphate + H2O (R03457, EC 4.2.1.19). Catalysed by imidazoleglycerol-phosphate dehydratase: Exig_2364.
Step 7: 3-(Imidazol-4-yl)-2-oxopropyl phosphate <=> L-Histidinol phosphate. L-Histidinol phosphate + 2-Oxoglutarate <=> 3-(Imidazol-4-yl)-2-oxopropyl phosphate + L-Glutamate (R03243, EC 2.6.1.9). Catalysed by histidinol-phosphate aminotransferase: Exig_2365.
Step 8: L-Histidinol phosphate => L-Histidinol. L-Histidinol phosphate + H2O <=> L-Histidinol + Orthophosphate (R03013, EC 3.1.3.15). Catalysed by histidinol-phosphatase (PHP family): Exig_2369.
Step 9: L-Histidinol => L-Histidinal. L-Histidinol + NAD+ <=> L-Histidinal + NADH + H+ (R03012, EC 1.1.1.23). Catalysed by histidinol dehydrogenase: Exig_2366.
Step 10: L-Histidinal => L-Histidine. L-Histidinal + H2O + NAD+ <=> L-Histidine + NADH + H+ (R01163, EC 1.1.1.23). Catalysed by histidinol dehydrogenase: Exig_2366.

Further reactions
- L-Histidine => Hercynine. L-Histidine + 3 S-Adenosyl-L-methionine + H+ <=> Hercynine + 3 S-Adenosyl-L-homocysteine (R01169, EC 2.1.1.44). Catalysed by L-histidine Nalpha-methyltransferase: Exig_1679.
- Imidazole-4-acetaldehyde => Imidazole-4-acetate. Imidazole-4-acetaldehyde + NAD+ + H2O <=> Imidazole-4-acetate + NADH + H+ (R04065, EC 1.2.1.3). Catalysed by aldehyde dehydrogenase (NAD+): Exig_0395, Exig_0530, Exig_0591.

This pathway is Histidine metabolism - Exiguobacterium sibiricum.
KEGG pathway esi00340
Class: Metabolism > Amino acid metabolism

Modules complete in this genome
- Histidine biosynthesis, PRPP => histidine (M00026)
